Hypericibacter-adhaerens (paromita98/RECONSTRUCTION-OF-GENOME-SCALE-METABOLIC-MODEL): L-tyrosine degradation I
Organism: Hypericibacter adhaerens
8 reactions and 5 genes.

1. L-Tryptophan:2-oxoglutarate aminotransferase (rxn00483_c0), EC 2.6.1.1, 2.6.1.57, 2.6.1.27
   2-Oxoglutarate + L-Tryptophan <-> L-Glutamate + Indolepyruvate  (cytosol)
   Genes: NZ_CP042582_1_1110883_1112049 or NZ_CP042582_1_1936858_1938024 or NZ_CP042582_1_2632796_2633956
   KEGG R00684; MetaNetX MNXR104947

2. 5-Hydroxy-L-tryptophan:2-oxoglutarate aminotransferase (rxn01947_c0), EC 2.6.1.1, 2.6.1.57, 2.6.1.27
   2-Oxoglutarate + 5-Hydroxy-L-tryptophan <-> L-Glutamate + 5-Hydroxyindolepyruvate  (cytosol)
   Genes: NZ_CP042582_1_1110883_1112049 or NZ_CP042582_1_1936858_1938024 or NZ_CP042582_1_2632796_2633956
   MetaNetX MNXR107675

3. Phenylpyruvate:oxygen oxidoreductase (hydroxylating,decarboxylating) (rxn00999_c0), EC 1.13.11.27
   O2 + Phenylpyruvate -> CO2 + 2-Hydroxyphenylacetate  (cytosol)
   Genes: NZ_CP042582_1_1448730_1449776
   MetaNetX MNXR103126

4. 4-Hydroxyphenylpyruvate:oxygen oxidoreductase (hydroxylating,decarboxylating) (rxn01827_c0), EC 1.13.11.27
   O2 + p-hydroxyphenylpyruvate -> CO2 + Homogentisate  (cytosol)
   Genes: NZ_CP042582_1_1448730_1449776
   KEGG R02521; MetaNetX MNXR94843

5. Homogentisate:oxygen 1,2-oxidoreductase (decyclizing) (rxn01825_c0), EC 1.13.11.5
   O2 + Homogentisate -> H+ + 4-Maleylacetoacetate  (cytosol)
   KEGG R02519; MetaNetX MNXR100628

6. 4-Maleylacetoacetate cis-trans-isomerase (rxn02276_c0), EC 5.2.1.2
   4-Maleylacetoacetate <-> Fumarylacetoacetate  (cytosol)

7. 4-fumarylacetoacetate fumarylhydrolase (rxn00993_c0), EC 3.7.1.2
   H2O + Fumarylacetoacetate -> H+ + Fumarate + Acetoacetate  (cytosol)
   Genes: NZ_CP042582_1_3837439_3836762

8. 3-Maleylpyruvate cis-trans-isomerase (rxn02728_c0), EC 5.2.1.4
   Maleylpyruvate <-> 3-Fumarylpyruvate  (cytosol)

Genes: NZ_CP042582_1_1110883_1112049, NZ_CP042582_1_1936858_1938024, NZ_CP042582_1_2632796_2633956, NZ_CP042582_1_3837439_3836762, NZ_CP042582_1_1448730_1449776